Organism: Sorangium cellulosum So ce56. Proteins placed by automatic annotation (unreviewed entries).

Sub-pathway: dTMP from thymine
Step 1 of 2: thymidine phosphorylase (EC 2.4.2.4); pyrimidine-nucleoside phosphorylase (EC 2.4.2.2). Genes: pdp (sce2436, A9G2A4)
  thymidine + phosphate = 2-deoxy-alpha-D-ribose 1-phosphate + thymine [RHEA:16037]

Pathway: dTMP biosynthesis via salvage pathway (pyrimidine metabolism) in Sorangium cellulosum So ce56.
